IMP biosynthesis via salvage pathway in Physcomitrium patens

Class: Purine metabolism. Proteins placed by automatic annotation (unreviewed entries).

Sub-pathway: IMP from AMP
Step 1 of 1: AMP deaminase (EC 3.5.4.6). Genes: LOC112277477 (A0A2K1IEF1), LOC112283108 (A0A2K1KE01)
  AMP + H2O + H(+) = IMP + NH4(+) [RHEA:14777]

Sub-pathway: IMP from hypoxanthine
Step 1 of 1: hypoxanthine phosphoribosyltransferase (EC 2.4.2.8). Genes: LOC112272965 (A0A2K1IU44)
  IMP + diphosphate = hypoxanthine + 5-phospho-alpha-D-ribose 1-diphosphate [RHEA:17973]
